# Photosynthesis > photophosphorylation > linear electron flow

Organism: Oryza brachyantha
Source: MapMan bin assignment (PLAZA 5.0)

Photosynthesis > photophosphorylation > linear electron flow > ferredoxin electron carrier activities (7):
- LOC102701717 (ferredoxin-1-like)
- OB03G35900
- LOC102708170 (ferredoxin-1, chloroplastic)
- OB07G16200
- OB03G47210
- LOC102700574 (ferredoxin, root R-B1-like)
- LOC102721353 (ferredoxin C 2, chloroplastic)

Photosynthesis > photophosphorylation > linear electron flow > ferredoxin-NADP reductase (FNR) activity (4):
LOC102699512, LOC102705947, OB01G10220, OB02G19880

Identifier: 1.1.5
Parent bin: Photosynthesis > photophosphorylation
Child terms with annotated genes: Photosynthesis > photophosphorylation > linear electron flow > ferredoxin electron carrier activities (7); Photosynthesis > photophosphorylation > linear electron flow > ferredoxin-NADP reductase (FNR) activity (4)
